Thiamine metabolism in Prevotella veroralis F0319
Subsystem of AGORA2 Prevotella veroralis F0319, a genome-scale metabolic model of Prevotella veroralis F0319, version 2.01. It holds 6 reactions and 10 genes.
Reactions are grouped by the subsystem they have in other AGORA2 strains.

1. phosphomethylpyrimidine kinase, EC 2.7.4.7
   4-Amino-2-methyl-5-phosphomethylpyrimidine + ATP -> 2-Methyl-4-amino-5-hydroxymethylpyrimidine diphosphate + ADP  (cytoplasm)
   Genes: 649761.3.2310_18.peg

2. thiamine-phosphate diphosphorylase, EC 2.5.1.3
   2-Methyl-4-amino-5-hydroxymethylpyrimidine diphosphate + 4-Methyl-5-(2-phosphoethyl)-thiazole + H+ -> Diphosphate + Thiamin monophosphate  (cytoplasm)
   Genes: HMPREF0973_RS01680

3. thiamine-phosphate kinase, EC 2.7.4.16
   ATP + Thiamin monophosphate -> ADP + Thiamine diphosphate  (cytoplasm)
   Genes: HMPREF0973_RS06600 or WP_004383338.1

4. thiazole phosphate synthesis
   ATP + L-cysteine + 1-deoxy-D-xylulose 5-phosphate + L-tyrosine -> 4-Hydroxy-benzyl alcohol + 4-Methyl-5-(2-phosphoethyl)-thiazole + L-alanine + AMP + CO2 + H2O + H+ + Diphosphate  (cytoplasm)
   Genes: unknown genes and WP_004382860.1 and unknown genes

5. Thiamin Pyrophosphokinase (Ec 2.7.6.2)
   ATP + Thiamin -> AMP + H+ + Thiamine diphosphate  (cytoplasm)
   Genes: HMPREF0973_RS10510

6. thiaminase, EC 3.5.99.2
   H2O + Thiamin -> 4-Amino-5-hydroxymethyl-2-methylpyrimidine + 4-Methyl-5-(2-hydroxyethyl)-thiazole + H+  (cytoplasm)
   Genes: WP_004384445.1 or HMPREF0973_RS11070 or HMPREF0973_RS11065 or WP_004384444.1